Oxidative phosphorylation in Powellomyces hirtus

Class: Energy metabolism. Proteins placed by automatic annotation (unreviewed entries).

Other members. Genes: PhCBS80983_g02453 (A0A507E834), PhCBS80983_g01599 (A0A507EA62)
